A KEGG organism pathway
Organism: Rossellomorea marisflavi (Prokaryotes > Bacteria > Bacilli > Rossellomorea)
Genes are placed on KEGG's reference pathway by orthology. The organism may not use every step.

## Reactions
  Homogentisate => 4-Maleylacetoacetate. Homogentisate + Oxygen <=> 4-Maleylacetoacetate (R02519, EC 1.13.11.5). Catalysed by homogentisate 1,2-dioxygenase: D5E69_02630.
  3-Vinylcatechol => 2-Hydroxy-6-oxoocta-2,4,7-trienoate. 3-Vinylcatechol + Oxygen <=> 2-Hydroxy-6-oxoocta-2,4,7-trienoate (R05404, EC 1.13.11.2). Catalysed by catechol 2,3-dioxygenase: D5E69_17980.

This pathway is Styrene degradation - Rossellomorea marisflavi.
KEGG pathway rmf00643
Class: Metabolism > Xenobiotics biodegradation and metabolism
